FMN biosynthesis in Pseudomonas abyssi

Class: Cofactor biosynthesis. Proteins placed by automatic annotation (unreviewed entries).

Sub-pathway: FMN from riboflavin (ATP route)
Step 1 of 1: riboflavin kinase (EC 2.7.1.26); FAD synthase (EC 2.7.7.2). Genes: CNQ84_06265 (A0A2A3MK91)
  riboflavin + ATP = FMN + ADP + H(+) [RHEA:14357]
  FMN + ATP + H(+) = FAD + diphosphate [RHEA:17237]

Not placed at a step:
Other members. Genes: ASB58_02040 (A0ACD6B437)
